A KEGG organism pathway
Organism: Spirillospora sp. NBC_01491 (Prokaryotes > Bacteria > Actinomycetota > Spirillospora)
The steps and any description are KEGG's general ones. This genome's genes are matched to them by orthology.

Reactions
- Feruloyl-CoA => 4-Hydroxy-3-methoxyphenyl-beta-hydroxypropanoyl-CoA. Feruloyl-CoA + H2O <=> 4-Hydroxy-3-methoxyphenyl-beta-hydroxypropanoyl-CoA (R05772, EC 4.1.2.61). Catalysed by feruloyl-CoA hydratase/lyase: OHA34_00325.
- 4-Hydroxy-3-methoxyphenyl-beta-hydroxypropanoyl-CoA <=> 4-Hydroxy-3-methoxy-benzaldehyde + Acetyl-CoA (R05773, EC 4.1.2.61). Catalysed by feruloyl-CoA hydratase/lyase: OHA34_00325.

The pathway described above: Biosynthesis of various alkaloids - Spirillospora sp. NBC_01491
KEGG pathway spiq00996
Class: Metabolism > Biosynthesis of other secondary metabolites
